# Carbohydrate metabolism > oxidative pentose phosphate pathway > non-oxidative phase > transketolase

Organism: Tarenaya hassleriana
Source: MapMan bin assignment (PLAZA 5.0)

Genes assigned to this bin (3):
- THA.LOC104802453
- THA.LOC104817240
- THA.LOC104815243

Identifier: 3.9.2.3
Parent bin: Carbohydrate metabolism > oxidative pentose phosphate pathway > non-oxidative phase
